MapMan bin: Protein degradation > 26S proteasome > 20S core protease > beta-type subunits > beta type-5 component
Species: Arabidopsis thaliana
Database: MapMan bin assignment (Mercator4 X4, Ensembl Plants 39)
Identifier: 19.2.1.2.5
Parent bin: Protein degradation > 26S proteasome > 20S core protease > beta-type subunits

Genes assigned to this bin (1):
- PBE1 (20S proteasome beta subunit E1)
